# Prr27
Organism: Rattus norvegicus (translated from human by orthology)
Evidence: text mining, prediction, high-throughput screens or automatic expansion of pathway diagrams; not curated as such by hand
Identifier: A0A8I5ZR72

Text-mined or predicted regulation:
- Transcription factors without a cited paper, each regulates transcription of Prr27: A0A8I5ZMQ8, Hnf4a, Mitf [PAZAR, DoRothEA confidence D]